A KEGG organism pathway
Organism: Pyxicephalus adspersus (African bullfrog) (Eukaryotes > Animals > Amphibians > Anura)
The steps and any description are KEGG's general ones. This genome's genes are matched to them by orthology.
Only part of this genome's gene assignments is listed here.

[Reaction sequence 1]
Step 1: Acetyl-[acyl-carrier protein] + Malonyl-[acyl-carrier protein] => Acetoacetyl-[acp]. Acetyl-[acyl-carrier protein] + Malonyl-[acyl-carrier protein] <=> Acetoacetyl-[acp] + CO2 + Acyl-carrier protein (R04355, EC 2.3.1.179, 2.3.1.85). Catalysed by fatty acid synthase, animal type: FASN (140325511); 3-oxoacyl-[acyl-carrier-protein] synthase II: OXSM (140331401).
Step 2: Acetoacetyl-[acp] <=> (3R)-3-Hydroxybutanoyl-[acyl-carrier protein]. (3R)-3-Hydroxybutanoyl-[acyl-carrier protein] + NADP+ <=> Acetoacetyl-[acp] + NADPH + H+ (R04533, EC 2.3.1.85, 1.1.1.-). Catalysed by fatty acid synthase, animal type: FASN; carbonyl reductase 4 / 3-oxoacyl-[acyl-carrier protein] reductase beta subunit: CBR4 (140326965).
Step 3: (3R)-3-Hydroxybutanoyl-[acyl-carrier protein] <=> But-2-enoyl-[acyl-carrier protein]. (3R)-3-Hydroxybutanoyl-[acyl-carrier protein] <=> But-2-enoyl-[acyl-carrier protein] + H2O (R04428, EC 2.3.1.85, 4.2.1.-). Catalysed by fatty acid synthase, animal type: FASN; 3-hydroxyacyl-thioester dehydratase, animal type: HTD2 (140337243).
Step 4: But-2-enoyl-[acyl-carrier protein] <=> Butyryl-[acp]. Butyryl-[acp] + NADP+ <=> But-2-enoyl-[acyl-carrier protein] + NADPH + H+ (R04430, EC 2.3.1.85, 1.3.1.-). Catalysed by fatty acid synthase, animal type: FASN; mitochondrial enoyl-[acyl-carrier protein] reductase / trans-2-enoyl-CoA reductase: 140328939, MECR (140336810).
Step 5: Butyryl-[acp] + Malonyl-[acyl-carrier protein] => 3-Oxohexanoyl-[acp]. Butyryl-[acp] + Malonyl-[acyl-carrier protein] <=> 3-Oxohexanoyl-[acp] + CO2 + Acyl-carrier protein (R04952, EC 2.3.1.179, 2.3.1.85). Catalysed by fatty acid synthase, animal type: FASN; 3-oxoacyl-[acyl-carrier-protein] synthase II: OXSM.
Step 6: 3-Oxohexanoyl-[acp] <=> (3R)-3-Hydroxyhexanoyl-[acyl-carrier protein]. (3R)-3-Hydroxyhexanoyl-[acyl-carrier protein] + NADP+ <=> 3-Oxohexanoyl-[acp] + NADPH + H+ (R04953, EC 2.3.1.85, 1.1.1.-). Catalysed by fatty acid synthase, animal type: FASN; carbonyl reductase 4 / 3-oxoacyl-[acyl-carrier protein] reductase beta subunit: CBR4.
Step 7: (3R)-3-Hydroxyhexanoyl-[acyl-carrier protein] <=> trans-Hex-2-enoyl-[acp]. (3R)-3-Hydroxyhexanoyl-[acyl-carrier protein] <=> trans-Hex-2-enoyl-[acp] + H2O (R04954, EC 2.3.1.85, 4.2.1.-). Catalysed by fatty acid synthase, animal type: FASN; 3-hydroxyacyl-thioester dehydratase, animal type: HTD2.
Step 8: trans-Hex-2-enoyl-[acp] <=> Hexanoyl-[acp]. Hexanoyl-[acp] + NADP+ <=> trans-Hex-2-enoyl-[acp] + NADPH + H+ (R04956, EC 2.3.1.85, 1.3.1.-). Catalysed by fatty acid synthase, animal type: FASN; mitochondrial enoyl-[acyl-carrier protein] reductase / trans-2-enoyl-CoA reductase: 140328939, MECR.
Step 9: Hexanoyl-[acp] + Malonyl-[acyl-carrier protein] => 3-Oxooctanoyl-[acp]. Hexanoyl-[acp] + Malonyl-[acyl-carrier protein] <=> 3-Oxooctanoyl-[acp] + CO2 + Acyl-carrier protein (R04957, EC 2.3.1.179, 2.3.1.85). Catalysed by fatty acid synthase, animal type: FASN; 3-oxoacyl-[acyl-carrier-protein] synthase II: OXSM.
Step 10: 3-Oxooctanoyl-[acp] <=> (3R)-3-Hydroxyoctanoyl-[acyl-carrier protein]. (3R)-3-Hydroxyoctanoyl-[acyl-carrier protein] + NADP+ <=> 3-Oxooctanoyl-[acp] + NADPH + H+ (R04536, EC 2.3.1.85, 1.1.1.-). Catalysed by fatty acid synthase, animal type: FASN; carbonyl reductase 4 / 3-oxoacyl-[acyl-carrier protein] reductase beta subunit: CBR4.
Step 11: (3R)-3-Hydroxyoctanoyl-[acyl-carrier protein] <=> trans-Oct-2-enoyl-[acp]. (3R)-3-Hydroxyoctanoyl-[acyl-carrier protein] <=> trans-Oct-2-enoyl-[acp] + H2O (R04537, EC 2.3.1.85, 4.2.1.-). Catalysed by fatty acid synthase, animal type: FASN; 3-hydroxyacyl-thioester dehydratase, animal type: HTD2.
Step 12: trans-Oct-2-enoyl-[acp] <=> Octanoyl-[acp]. Octanoyl-[acp] + NADP+ <=> trans-Oct-2-enoyl-[acp] + NADPH + H+ (R04959, EC 2.3.1.85, 1.3.1.-). Catalysed by fatty acid synthase, animal type: FASN; mitochondrial enoyl-[acyl-carrier protein] reductase / trans-2-enoyl-CoA reductase: 140328939, MECR.
Step 13: Octanoyl-[acp] + Malonyl-[acyl-carrier protein] => 3-Oxodecanoyl-[acp]. Octanoyl-[acp] + Malonyl-[acyl-carrier protein] <=> 3-Oxodecanoyl-[acp] + CO2 + Acyl-carrier protein (R04960, EC 2.3.1.179, 2.3.1.85). Catalysed by fatty acid synthase, animal type: FASN; 3-oxoacyl-[acyl-carrier-protein] synthase II: OXSM.
Step 14: 3-Oxodecanoyl-[acp] <=> (3R)-3-Hydroxydecanoyl-[acyl-carrier protein]. (3R)-3-Hydroxydecanoyl-[acyl-carrier protein] + NADP+ <=> 3-Oxodecanoyl-[acp] + NADPH (R04534, EC 2.3.1.85, 1.1.1.-). Catalysed by fatty acid synthase, animal type: FASN; carbonyl reductase 4 / 3-oxoacyl-[acyl-carrier protein] reductase beta subunit: CBR4.
Step 15: (3R)-3-Hydroxydecanoyl-[acyl-carrier protein] <=> trans-Dec-2-enoyl-[acp]. (3R)-3-Hydroxydecanoyl-[acyl-carrier protein] <=> trans-Dec-2-enoyl-[acp] + H2O (R04535, EC 2.3.1.85, 4.2.1.-). Catalysed by fatty acid synthase, animal type: FASN; 3-hydroxyacyl-thioester dehydratase, animal type: HTD2.
Step 16: trans-Dec-2-enoyl-[acp] <=> Decanoyl-[acp]. Decanoyl-[acp] + NADP+ <=> trans-Dec-2-enoyl-[acp] + NADPH + H+ (R04962, EC 2.3.1.85, 1.3.1.-). Catalysed by fatty acid synthase, animal type: FASN; mitochondrial enoyl-[acyl-carrier protein] reductase / trans-2-enoyl-CoA reductase: 140328939, MECR.
Step 17: Decanoyl-[acp] + Malonyl-[acyl-carrier protein] => 3-Oxododecanoyl-[acp]. Decanoyl-[acp] + Malonyl-[acyl-carrier protein] <=> 3-Oxododecanoyl-[acp] + CO2 + Acyl-carrier protein (R04963, EC 2.3.1.179, 2.3.1.85). Catalysed by fatty acid synthase, animal type: FASN; 3-oxoacyl-[acyl-carrier-protein] synthase II: OXSM.
Step 18: 3-Oxododecanoyl-[acp] <=> (3R)-3-Hydroxydodecanoyl-[acyl-carrier protein]. (3R)-3-Hydroxydodecanoyl-[acyl-carrier protein] + NADP+ <=> 3-Oxododecanoyl-[acp] + NADPH + H+ (R04964, EC 2.3.1.85, 1.1.1.-). Catalysed by fatty acid synthase, animal type: FASN; carbonyl reductase 4 / 3-oxoacyl-[acyl-carrier protein] reductase beta subunit: CBR4.
Step 19: (3R)-3-Hydroxydodecanoyl-[acyl-carrier protein] <=> trans-Dodec-2-enoyl-[acp]. (3R)-3-Hydroxydodecanoyl-[acyl-carrier protein] <=> trans-Dodec-2-enoyl-[acp] + H2O (R04965, EC 2.3.1.85, 4.2.1.-). Catalysed by fatty acid synthase, animal type: FASN; 3-hydroxyacyl-thioester dehydratase, animal type: HTD2.
Step 20: trans-Dodec-2-enoyl-[acp] <=> Dodecanoyl-[acyl-carrier protein]. Dodecanoyl-[acyl-carrier protein] + NADP+ <=> trans-Dodec-2-enoyl-[acp] + NADPH + H+ (R04725, EC 2.3.1.85, 1.3.1.-). Catalysed by fatty acid synthase, animal type: FASN; mitochondrial enoyl-[acyl-carrier protein] reductase / trans-2-enoyl-CoA reductase: 140328939, MECR.
Step 21: Dodecanoyl-[acyl-carrier protein] + Malonyl-[acyl-carrier protein] => 3-Oxotetradecanoyl-[acp]. Dodecanoyl-[acyl-carrier protein] + Malonyl-[acyl-carrier protein] <=> 3-Oxotetradecanoyl-[acp] + CO2 + Acyl-carrier protein (R04726, EC 2.3.1.179, 2.3.1.85). Catalysed by fatty acid synthase, animal type: FASN; 3-oxoacyl-[acyl-carrier-protein] synthase II: OXSM.
Step 22: 3-Oxotetradecanoyl-[acp] <=> (3R)-3-Hydroxytetradecanoyl-[acyl-carrier protein]. (3R)-3-Hydroxytetradecanoyl-[acyl-carrier protein] + NADP+ <=> 3-Oxotetradecanoyl-[acp] + NADPH + H+ (R04566, EC 2.3.1.85, 1.1.1.-). Catalysed by fatty acid synthase, animal type: FASN; carbonyl reductase 4 / 3-oxoacyl-[acyl-carrier protein] reductase beta subunit: CBR4.
Step 23: (3R)-3-Hydroxytetradecanoyl-[acyl-carrier protein] <=> trans-Tetradec-2-enoyl-[acp]. (3R)-3-Hydroxytetradecanoyl-[acyl-carrier protein] <=> trans-Tetradec-2-enoyl-[acp] + H2O (R04568, EC 2.3.1.85, 4.2.1.-). Catalysed by fatty acid synthase, animal type: FASN; 3-hydroxyacyl-thioester dehydratase, animal type: HTD2.
Step 24: trans-Tetradec-2-enoyl-[acp] <=> Tetradecanoyl-[acp]. Tetradecanoyl-[acp] + NADP+ <=> trans-Tetradec-2-enoyl-[acp] + NADPH + H+ (R04967, EC 2.3.1.85, 1.3.1.-). Catalysed by fatty acid synthase, animal type: FASN; mitochondrial enoyl-[acyl-carrier protein] reductase / trans-2-enoyl-CoA reductase: 140328939, MECR.
Step 25: Tetradecanoyl-[acp] + Malonyl-[acyl-carrier protein] => 3-Oxohexadecanoyl-[acp]. Tetradecanoyl-[acp] + Malonyl-[acyl-carrier protein] <=> 3-Oxohexadecanoyl-[acp] + CO2 + Acyl-carrier protein (R04968, EC 2.3.1.179, 2.3.1.85). Catalysed by fatty acid synthase, animal type: FASN; 3-oxoacyl-[acyl-carrier-protein] synthase II: OXSM.
Step 26: 3-Oxohexadecanoyl-[acp] <=> (3R)-3-Hydroxypalmitoyl-[acyl-carrier protein]. (3R)-3-Hydroxypalmitoyl-[acyl-carrier protein] + NADP+ <=> 3-Oxohexadecanoyl-[acp] + NADPH + H+ (R04543, EC 2.3.1.85, 1.1.1.-). Catalysed by fatty acid synthase, animal type: FASN; carbonyl reductase 4 / 3-oxoacyl-[acyl-carrier protein] reductase beta subunit: CBR4.
Step 27: (3R)-3-Hydroxypalmitoyl-[acyl-carrier protein] <=> trans-Hexadec-2-enoyl-[acp]. (3R)-3-Hydroxypalmitoyl-[acyl-carrier protein] <=> trans-Hexadec-2-enoyl-[acp] + H2O (R04544, EC 2.3.1.85, 4.2.1.-). Catalysed by fatty acid synthase, animal type: FASN; 3-hydroxyacyl-thioester dehydratase, animal type: HTD2.
Step 28: trans-Hexadec-2-enoyl-[acp] <=> Hexadecanoyl-[acp]. Hexadecanoyl-[acp] + NADP+ <=> trans-Hexadec-2-enoyl-[acp] + NADPH + H+ (R04970, EC 2.3.1.85, 1.3.1.-). Catalysed by fatty acid synthase, animal type: FASN; mitochondrial enoyl-[acyl-carrier protein] reductase / trans-2-enoyl-CoA reductase: 140328939, MECR.

[Reaction sequence 2]
Step 1: Acetyl-CoA <=> Malonyl-CoA. ATP + Acetyl-CoA + HCO3- <=> ADP + Orthophosphate + Malonyl-CoA (R00742, EC 6.4.1.2). Catalysed by acetyl-CoA carboxylase / biotin carboxylase 2: ACACB (140333601); acetyl-CoA carboxylase / biotin carboxylase 1: ACACA (140338253).
Step 2: Malonyl-CoA => Malonyl-[acyl-carrier protein]. Malonyl-CoA + Acyl-carrier protein <=> CoA + Malonyl-[acyl-carrier protein] (R01626, EC 2.3.1.85). Catalysed by fatty acid synthase, animal type: FASN.
Step 3: From the substrate of step 1: Acetyl-CoA => Acetyl-[acyl-carrier protein]. Acetyl-CoA + Acyl-carrier protein <=> CoA + Acetyl-[acyl-carrier protein] (R01624, EC 2.3.1.85). Catalysed by fatty acid synthase, animal type: FASN.
Step 4: Acetyl-[acyl-carrier protein] + Malonyl-[acyl-carrier protein] => Acetoacetyl-[acp]. Reaction R04355 (FASN, OXSM), as in step 1 of reaction sequence 1.

[Further reactions]
- Hexadecanoic acid => Palmitoyl-CoA. ATP + Hexadecanoic acid + CoA <=> AMP + Palmitoyl-CoA + Diphosphate (R01280, EC 6.2.1.3). Catalysed by long-chain-fatty-acid---CoA ligase: ACSL6 (140323609), ACSL1 (140327465), ACSL3 (140328338), ACSL5 (140340116), ACSL4 (140343439); long-chain-fatty-acid---CoA ligase: ACSBG1 (140324296), ACSBG2 (140326517).
- Acyl-[acyl-carrier protein] + Malonyl-[acyl-carrier protein] => 3-Oxoacyl-[acyl-carrier protein]. Acyl-[acyl-carrier protein] + Malonyl-[acyl-carrier protein] <=> 3-Oxoacyl-[acyl-carrier protein] + CO2 + Acyl-carrier protein (R02768, EC 2.3.1.179). Catalysed by 3-oxoacyl-[acyl-carrier-protein] synthase II: OXSM.
- 3-Oxoacyl-[acyl-carrier protein] <=> (3R)-3-Hydroxyacyl-[acyl-carrier protein]. (3R)-3-Hydroxyacyl-[acyl-carrier protein] + NADP+ <=> 3-Oxoacyl-[acyl-carrier protein] + NADPH + H+ (R02767, EC 1.1.1.-). Catalysed by carbonyl reductase 4 / 3-oxoacyl-[acyl-carrier protein] reductase beta subunit: CBR4.
- (3R)-3-Hydroxyacyl-[acyl-carrier protein] <=> trans-2,3-Dehydroacyl-[acyl-carrier protein]. (3R)-3-Hydroxyacyl-[acyl-carrier protein] <=> trans-2,3-Dehydroacyl-[acyl-carrier protein] + H2O (R10208, EC 4.2.1.-). Catalysed by 3-hydroxyacyl-thioester dehydratase, animal type: HTD2.
- trans-2,3-Dehydroacyl-[acyl-carrier protein] <=> Acyl-[acyl-carrier protein]. Acyl-[acyl-carrier protein] + NADP+ <=> trans-2,3-Dehydroacyl-[acyl-carrier protein] + NADPH + H+ (R01404, EC 1.3.1.-). Catalysed by fatty acid synthase, animal type: FASN; mitochondrial enoyl-[acyl-carrier protein] reductase / trans-2-enoyl-CoA reductase: 140328939, MECR.
- Hexadecanoyl-[acp] + Malonyl-[acyl-carrier protein] => 3-Oxostearoyl-[acp]. Hexadecanoyl-[acp] + Malonyl-[acyl-carrier protein] <=> 3-Oxostearoyl-[acp] + Acyl-carrier protein + CO2 (R07762, EC 2.3.1.179). Catalysed by 3-oxoacyl-[acyl-carrier-protein] synthase II: OXSM.
- Octanoyl-[acp] => Octanoic acid. Octanoyl-[acp] + H2O <=> Acyl-carrier protein + Octanoic acid (R08157, EC 3.1.2.21). Catalysed by medium-chain acyl-[acyl-carrier-protein] hydrolase: OLAH (140331627).
- Decanoyl-[acp] => Decanoic acid. Decanoyl-[acp] + H2O <=> Acyl-carrier protein + Decanoic acid (R08158, EC 3.1.2.21). Catalysed by medium-chain acyl-[acyl-carrier-protein] hydrolase: OLAH.
- Dodecanoyl-[acyl-carrier protein] => Dodecanoic acid. Dodecanoyl-[acyl-carrier protein] + H2O <=> Acyl-carrier protein + Dodecanoic acid (R04014, EC 3.1.2.21). Catalysed by medium-chain acyl-[acyl-carrier-protein] hydrolase: OLAH.
- Tetradecanoyl-[acp] => Tetradecanoic acid. Tetradecanoyl-[acp] + H2O <=> Acyl-carrier protein + Tetradecanoic acid (R08159, EC 3.1.2.14). Catalysed by fatty acid synthase, animal type: FASN.
- Hexadecanoyl-[acp] => Hexadecanoic acid. Hexadecanoyl-[acp] + H2O <=> Acyl-carrier protein + Hexadecanoic acid (R01706, EC 2.3.1.85). Catalysed by fatty acid synthase, animal type: FASN.
- Malonyl-CoA + Acetyl-CoA => Long-chain fatty acid. Acetyl-CoA + n Malonyl-CoA + 2n NADPH + 2n H+ <=> Long-chain fatty acid + n CO2 + 2n NADP+ + (n+1) CoA + n H2O (R05188, EC 2.3.1.85). Catalysed by fatty acid synthase, animal type: FASN.
- Long-chain fatty acid => Long-chain acyl-CoA. ATP + Long-chain fatty acid + CoA <=> AMP + Diphosphate + Long-chain acyl-CoA (R00390, EC 6.2.1.3). Catalysed by long-chain-fatty-acid---CoA ligase: ACSL6, ACSL1, ACSL3, ACSL5, ACSL4; long-chain-fatty-acid---CoA ligase: ACSBG1, ACSBG2.
- Malonate => Malonyl-CoA. ATP + Malonate + CoA <=> AMP + Diphosphate + Malonyl-CoA (R12300, EC 6.2.1.76, 6.2.1.-). Catalysed by malonyl-CoA/methylmalonyl-CoA synthetase: ACSF3 (140338416).
- Long-chain acyl-[acyl-carrier protein] => Long-chain fatty acid. Long-chain acyl-[acyl-carrier protein] + H2O <=> Acyl-carrier protein + Long-chain fatty acid (R12329, EC 3.1.2.21). Catalysed by medium-chain acyl-[acyl-carrier-protein] hydrolase: OLAH.

[Other genes on the map]
- HSD17B8 (140343432): 17beta-estradiol 17-dehydrogenase / 3alpha(17beta)-hydroxysteroid dehydrogenase (NAD+) / 3-oxoacyl-[acyl-carrier protein] reductase alpha subunit [K13370; EC 1.1.1.62, 1.1.1.239]

This pathway is Fatty acid biosynthesis - Pyxicephalus adspersus (African bullfrog).
KEGG pathway pads00061
Class: Metabolism > Lipid metabolism

[Modules complete in this genome]
- beta-Oxidation, acyl-CoA synthesis (M00086)
- Fatty acid biosynthesis, initiation (M00082)
- Fatty acid biosynthesis, elongation (M00083)
